Tricarboxylic acid cycle in Streptococcus gordonii str. Challis substr. CH1

Class: Carbohydrate metabolism. Proteins placed by automatic annotation (unreviewed entries).

Sub-pathway: isocitrate from oxaloacetate
Step 1 of 2: citrate synthase (unknown stereospecificity) (EC 2.3.3.16); citrate (Si)-synthase (EC 2.3.3.1). Genes: citZ (SGO_1612, A8AYM9)
  oxaloacetate + acetyl-CoA + H2O = citrate + CoA + H(+) [RHEA:16845]
Step 2 of 2: aconitate hydratase (EC 4.2.1.3). Genes: acnA (SGO_1613, A8AYN0)
  citrate = D-threo-isocitrate [RHEA:10336]
